Pyrimidine metabolism - Luteibacter pinisoli
KEGG pathway lpy00240
Organism: Luteibacter pinisoli (Prokaryotes > Bacteria > other Gammaproteobacteria > Luteibacter)
Derived from the reference map by orthology, which does not show that the pathway is active here.
Class: Metabolism > Nucleotide metabolism

[Pyrimidine deoxyribonucleotide biosynthesis, UDP => dTTP (module M00938, complete in this genome)]
1) UDP => dUDP. dUDP + Thioredoxin disulfide + H2O <=> Thioredoxin + UDP (R02018, EC 1.17.4.1). Catalysed by ribonucleoside-diphosphate reductase alpha chain: FIV34_19240, FIV34_17795; ribonucleoside-diphosphate reductase beta chain: FIV34_19245.
2) dUDP <=> dUTP. ATP + dUDP <=> ADP + dUTP (R02331, EC 2.7.4.6). Catalysed by nucleoside-diphosphate kinase: FIV34_10400.
3) dUTP => dUMP. dUTP + H2O <=> dUMP + Diphosphate (R02100, EC 3.6.1.23). Catalysed by dUTP diphosphatase: FIV34_19745.
4) dUMP => dTMP. dUMP + 5,10-Methylenetetrahydrofolate <=> Dihydrofolate + dTMP (R02101, EC 2.1.1.45). Catalysed by thymidylate synthase: FIV34_15235.
5) dTMP => dTDP. ATP + dTMP <=> ADP + dTDP (R02094, EC 2.7.4.9). Catalysed by dTMP kinase: FIV34_06330.
6) dTDP <=> dTTP. ATP + dTDP <=> ADP + dTTP (R02093, EC 2.7.4.6). Catalysed by nucleoside-diphosphate kinase: FIV34_10400.

[Pyrimidine ribonucleotide biosynthesis, UMP => UDP/UTP,CDP/CTP (module M00052, complete in this genome)]
1) UMP <=> UDP. ATP + UMP <=> ADP + UDP (R00158, EC 2.7.4.22). Catalysed by uridylate kinase: FIV34_15975.
2) UDP <=> UTP. ATP + UDP <=> ADP + UTP (R00156, EC 2.7.4.6). Catalysed by nucleoside-diphosphate kinase: FIV34_10400.
3) UTP => CTP. ATP + UTP + Ammonia <=> ADP + Orthophosphate + CTP (R00571, EC 6.3.4.2). Catalysed by CTP synthase: FIV34_13850. Alternatively: ATP + UTP + L-Glutamine + H2O <=> ADP + Orthophosphate + CTP + L-Glutamate (R00573, EC 6.3.4.2). Catalysed by CTP synthase: FIV34_13850.
4) CTP <=> CDP. ATP + CDP <=> ADP + CTP (R00570, EC 2.7.4.6). Catalysed by nucleoside-diphosphate kinase: FIV34_10400.

[Deoxyribonucleotide biosynthesis, ADP/GDP/CDP/UDP => dATP/dGTP/dCTP/dUTP (module M00053, complete in this genome)]
1) ADP => dADP. dADP + Thioredoxin disulfide + H2O <=> Thioredoxin + ADP (R02017, EC 1.17.4.1). Catalysed by ribonucleoside-diphosphate reductase alpha chain: FIV34_19240, FIV34_17795; ribonucleoside-diphosphate reductase beta chain: FIV34_19245.
2) dADP => dATP. ATP + dADP <=> ADP + dATP (R01137, EC 2.7.4.6). Catalysed by nucleoside-diphosphate kinase: FIV34_10400.
3) New starting compound: GDP => dGDP. dGDP + Thioredoxin disulfide + H2O <=> GDP + Thioredoxin (R02019, EC 1.17.4.1). Catalysed by ribonucleoside-diphosphate reductase alpha chain: FIV34_19240, FIV34_17795; ribonucleoside-diphosphate reductase beta chain: FIV34_19245.
4) dGDP => dGTP. ATP + dGDP <=> ADP + dGTP (R01857, EC 2.7.4.6). Catalysed by nucleoside-diphosphate kinase: FIV34_10400.
5) New starting compound: CDP => dCDP. dCDP + Thioredoxin disulfide + H2O <=> Thioredoxin + CDP (R02024, EC 1.17.4.1). Catalysed by ribonucleoside-diphosphate reductase alpha chain: FIV34_19240, FIV34_17795; ribonucleoside-diphosphate reductase beta chain: FIV34_19245.
6) dCDP <=> dCTP. ATP + dCDP <=> ADP + dCTP (R02326, EC 2.7.4.6). Catalysed by nucleoside-diphosphate kinase: FIV34_10400.
7) New starting compound: UDP => dUDP. Reaction R02018 (FIV34_19240, FIV34_17795, FIV34_19245), as in step 1 of module M00938.
8) dUDP <=> dUTP. Reaction R02331 (FIV34_10400), as in step 2 of module M00938.

[De novo pyrimidine biosynthesis, glutamine (+ PRPP) => UMP (module M00051, partly present)]
1) L-Glutamine => Carbamoyl phosphate. 2 ATP + L-Glutamine + HCO3- + H2O <=> 2 ADP + Orthophosphate + L-Glutamate + Carbamoyl phosphate (R00575, EC 6.3.5.5). Catalysed by carbamoyl-phosphate synthase large subunit: carB (FIV34_12815); carbamoyl-phosphate synthase small subunit: carA (FIV34_12820).
2) Carbamoyl phosphate => N-Carbamoyl-L-aspartate. Carbamoyl phosphate + L-Aspartate <=> Orthophosphate + N-Carbamoyl-L-aspartate (R01397, EC 2.1.3.2). Catalysed by aspartate carbamoyltransferase catalytic subunit: FIV34_15500.
3) N-Carbamoyl-L-aspartate <=> (S)-Dihydroorotate. (S)-Dihydroorotate + H2O <=> N-Carbamoyl-L-aspartate (R01993, EC 3.5.2.3). Catalysed by dihydroorotase: FIV34_14350.
4) (S)-Dihydroorotate <=> Orotate. (S)-Dihydroorotate + Quinone <=> Orotate + Hydroquinone (R01868, EC 1.3.5.2). Catalysed by dihydroorotate dehydrogenase: FIV34_14910.
5) Orotate + 5-Phospho-alpha-D-ribose 1-diphosphate <=> Orotidine 5'-phosphate. Orotidine 5'-phosphate + Diphosphate <=> Orotate + 5-Phospho-alpha-D-ribose 1-diphosphate (R01870, EC 2.4.2.10). Catalysed by orotate phosphoribosyltransferase: pyrE (FIV34_19730).
6) Orotidine 5'-phosphate => UMP. Orotidine 5'-phosphate <=> UMP + CO2 (R00965, EC 4.1.1.23). Catalysed by orotidine-5'-phosphate decarboxylase: pyrF (FIV34_16745).

[Further reactions]
- 3-Oxopropanoate => 3-Hydroxypropanoate. 3-Hydroxypropanoate + NADP+ <=> 3-Oxopropanoate + NADPH + H+ (R09289, EC 1.1.1.-). Catalysed by 3-hydroxypropanoate dehydrogenase: FIV34_18230.
- Uracil => UMP. UMP + Diphosphate <=> Uracil + 5-Phospho-alpha-D-ribose 1-diphosphate (R00966, EC 2.4.2.9). Catalysed by uracil phosphoribosyltransferase: FIV34_06480.
- UMP => Uridine. UMP + H2O <=> Uridine + Orthophosphate (R00963, EC 3.1.3.5). Catalysed by 5'-nucleotidase: FIV34_14955; 5'-nucleotidase: FIV34_03115; 5'/3'-nucleotidase: surE (FIV34_13810).
- UMP => Uracil. UMP + H2O <=> Uracil + D-Ribose 5-phosphate (R12955, EC 3.2.2.10). Catalysed by pyrimidine/purine-5'-nucleotide nucleosidase: FIV34_06295.
- dUMP => dUDP. ATP + dUMP <=> ADP + dUDP (R02098, EC 2.7.4.9). Catalysed by dTMP kinase: FIV34_06330.
- dUMP => Deoxyuridine. dUMP + H2O <=> Deoxyuridine + Orthophosphate (R02102, EC 3.1.3.5). Catalysed by 5'-nucleotidase: FIV34_14955; 5'-nucleotidase: FIV34_03115; 5'/3'-nucleotidase: surE.
- Deoxyuridine => dUMP. ATP + Deoxyuridine <=> ADP + dUMP (R02099, EC 2.7.1.21). Catalysed by thymidine kinase: FIV34_01855.
- dTMP => Thymidine. dTMP + H2O <=> Thymidine + Orthophosphate (R01569, EC 3.1.3.5). Catalysed by 5'-nucleotidase: FIV34_14955; 5'-nucleotidase: FIV34_03115; 5'/3'-nucleotidase: surE.
- Thymidine => dTMP. ATP + Thymidine <=> ADP + dTMP (R01567, EC 2.7.1.21). Catalysed by thymidine kinase: FIV34_01855.
- dTMP => Thymine. dTMP + H2O <=> Thymine + 2-Deoxy-D-ribose 1-phosphate (R12956, EC 3.2.2.10). Catalysed by pyrimidine/purine-5'-nucleotide nucleosidase: FIV34_06295.
- dTTP => dTMP. dTTP + H2O <=> dTMP + Diphosphate (R11323, EC 3.6.1.9, 3.6.1.-). Catalysed by nucleoside triphosphate diphosphatase: mazG (FIV34_16620); nucleoside triphosphate pyrophosphatase: FIV34_05645.
- UTP => UMP. UTP + H2O <=> UMP + Diphosphate (R00662, EC 3.6.1.9, 3.6.1.-). Catalysed by nucleoside triphosphate diphosphatase: mazG; nucleoside triphosphate pyrophosphatase: FIV34_05645.
- CTP => CMP. CTP + H2O <=> CMP + Diphosphate (R00515, EC 3.6.1.9, 3.6.1.-). Catalysed by nucleoside triphosphate diphosphatase: mazG; nucleoside triphosphate pyrophosphatase: FIV34_05645.
- CMP => Cytosine. CMP + H2O <=> Cytosine + D-Ribose 5-phosphate (R00510, EC 3.2.2.10). Catalysed by pyrimidine/purine-5'-nucleotide nucleosidase: FIV34_06295.
- Cytosine => Uracil. Cytosine + H2O <=> Uracil + Ammonia (R00974, EC 3.5.4.1). Catalysed by cytosine/creatinine deaminase: FIV34_18125.
- CMP => Cytidine. CMP + H2O <=> Cytidine + Orthophosphate (R00511, EC 3.1.3.5). Catalysed by 5'-nucleotidase: FIV34_14955; 5'-nucleotidase: FIV34_03115; 5'/3'-nucleotidase: surE.
- CMP <=> CDP. ATP + CMP <=> ADP + CDP (R00512, EC 2.7.4.25). Catalysed by CMP/dCMP kinase: FIV34_08025.
- dCMP => Deoxycytidine. dCMP + H2O <=> Deoxycytidine + Orthophosphate (R01664, EC 3.1.3.5). Catalysed by 5'-nucleotidase: FIV34_14955; 5'-nucleotidase: FIV34_03115; 5'/3'-nucleotidase: surE.
- dCMP <=> dCDP. ATP + dCMP <=> ADP + dCDP (R01665, EC 2.7.4.25). Catalysed by CMP/dCMP kinase: FIV34_08025.
- 2'-Deoxy-5-hydroxymethylcytidine-5'-diphosphate => 2'-Deoxy-5-hydroxymethylcytidine-5'-triphosphate. 2'-Deoxy-5-hydroxymethylcytidine-5'-diphosphate + ATP <=> 2'-Deoxy-5-hydroxymethylcytidine-5'-triphosphate + ADP (R00139, EC 2.7.4.6). Catalysed by nucleoside-diphosphate kinase: FIV34_10400.
- dCTP => dUTP. dCTP + H2O <=> dUTP + Ammonia (R02325, EC 3.5.4.13). Catalysed by dCTP deaminase: FIV34_07675.
- 5-Methylcytosine => Thymine. 5-Methylcytosine + H2O <=> Thymine + Ammonia (R01411, EC 3.5.4.1). Catalysed by cytosine/creatinine deaminase: FIV34_18125.
- 2',3'-Cyclic UMP => 3'-UMP. 2',3'-Cyclic UMP + H2O <=> 3'-UMP (R03538, EC 3.1.4.16). Catalysed by 2',3'-cyclic-nucleotide 2'-phosphodiesterase / 3'-nucleotidase: FIV34_19445.
- 3'-UMP => Uridine. 3'-UMP + H2O <=> Uridine + Orthophosphate (R01877, EC 3.1.3.6). Catalysed by 2',3'-cyclic-nucleotide 2'-phosphodiesterase / 3'-nucleotidase: FIV34_19445; 5'/3'-nucleotidase: surE.
- 2',3'-Cyclic CMP => 3'-CMP. 2',3'-Cyclic CMP + H2O <=> 3'-CMP (R03929, EC 3.1.4.16). Catalysed by 2',3'-cyclic-nucleotide 2'-phosphodiesterase / 3'-nucleotidase: FIV34_19445.
- 3'-CMP => Cytidine. 3'-CMP + H2O <=> Cytidine + Orthophosphate (R02370, EC 3.1.3.6). Catalysed by 2',3'-cyclic-nucleotide 2'-phosphodiesterase / 3'-nucleotidase: FIV34_19445; 5'/3'-nucleotidase: surE.

[Modules complete in this genome]
- Pyrimidine ribonucleotide biosynthesis, UMP => UDP/UTP,CDP/CTP (M00052)
- Deoxyribonucleotide biosynthesis, ADP/GDP/CDP/UDP => dATP/dGTP/dCTP/dUTP (M00053)
- Pyrimidine deoxyribonucleotide biosynthesis, UDP => dTTP (M00938)
